# Steroid biosynthesis - Macaca fascicularis (crab-eating macaque)
KEGG pathway mcf00100
Organism: Macaca fascicularis (crab-eating macaque) (Eukaryotes > Animals > Mammals > Primates)
Projected from a reference pathway through KEGG orthologs, so not all of it need apply to this organism.
Class: Metabolism > Lipid metabolism

[Cholesterol biosynthesis, FPP => cholesterol (module M00101, complete in this genome)]
1. trans,trans-Farnesyl diphosphate => Presqualene diphosphate. 2 trans,trans-Farnesyl diphosphate <=> Diphosphate + Presqualene diphosphate (R00702, EC 2.5.1.21). Catalysed by farnesyl-diphosphate farnesyltransferase: FDFT1 (102131949).
2. Presqualene diphosphate => Squalene. Presqualene diphosphate + NADPH + H+ <=> Diphosphate + Squalene + NADP+ (R02872, EC 2.5.1.21). Catalysed by farnesyl-diphosphate farnesyltransferase: FDFT1.
3. Squalene => (S)-2,3-Epoxysqualene. Squalene + Oxygen + [Reduced NADPH---hemoprotein reductase] <=> (S)-2,3-Epoxysqualene + [Oxidized NADPH---hemoprotein reductase] + H2O (R02874, EC 1.14.14.17). Catalysed by squalene monooxygenase: SQLE (102118907).
4. (S)-2,3-Epoxysqualene <=> Lanosterol (R03199, EC 5.4.99.7). Catalysed by lanosterol synthase: LSS (102137329).
5. Lanosterol => 4,4-Dimethyl-5alpha-cholesta-8,14,24-trien-3beta-ol. Lanosterol + 3 [Reduced NADPH---hemoprotein reductase] + 3 Oxygen <=> 4,4-Dimethyl-5alpha-cholesta-8,14,24-trien-3beta-ol + Formate + 3 [Oxidized NADPH---hemoprotein reductase] + 4 H2O (R05640, EC 1.14.14.154). Catalysed by sterol 14alpha-demethylase: CYP51A1 (102146764).
6. 4,4-Dimethyl-5alpha-cholesta-8,14,24-trien-3beta-ol => 14-Demethyllanosterol. 14-Demethyllanosterol + NADP+ <=> 4,4-Dimethyl-5alpha-cholesta-8,14,24-trien-3beta-ol + NADPH + H+ (R05639, EC 1.3.1.70). Catalysed by Delta14-sterol reductase: TM7SF2 (101865138); Delta14-sterol reductase (lamin-B receptor): LBR (102133452).
7. 14-Demethyllanosterol => 4alpha-Methylzymosterol-4-carboxylate. 14-Demethyllanosterol + 6 Ferrocytochrome b5 + 3 Oxygen + 6 H+ <=> 4alpha-Methylzymosterol-4-carboxylate + 6 Ferricytochrome b5 + 4 H2O (R07509, EC 1.14.18.9). Catalysed by methylsterol monooxygenase: MSMO1 (101865422).
8. 4alpha-Methylzymosterol-4-carboxylate => 3-Keto-4-methylzymosterol. 4alpha-Methylzymosterol-4-carboxylate + NADP+ <=> 3-Keto-4-methylzymosterol + NADPH + H+ + CO2 (R07494, EC 1.1.1.170). Catalysed by sterol-4alpha-carboxylate 3-dehydrogenase (decarboxylating): NSDHL (102137627).
9. 3-Keto-4-methylzymosterol => 4alpha-Methylzymosterol. 3-Keto-4-methylzymosterol + NADPH + H+ <=> 4alpha-Methylzymosterol + NADP+ (R07495, EC 1.1.1.270). Catalysed by 17beta-estradiol 17-dehydrogenase / 3beta-hydroxysteroid 3-dehydrogenase: HSD17B7 (102127673).
10. 4alpha-Methylzymosterol => 4alpha-Carboxy-5alpha-cholesta-8,24-dien-3beta-ol. 4alpha-Methylzymosterol + 6 Ferrocytochrome b5 + 3 Oxygen + 6 H+ <=> 4alpha-Carboxy-5alpha-cholesta-8,24-dien-3beta-ol + 6 Ferricytochrome b5 + 4 H2O (R12403, EC 1.14.18.9). Catalysed by methylsterol monooxygenase: MSMO1.
11. 4alpha-Carboxy-5alpha-cholesta-8,24-dien-3beta-ol => Zymosterone. 4alpha-Carboxy-5alpha-cholesta-8,24-dien-3beta-ol + NADP+ <=> Zymosterone + NADPH + H+ + CO2 (R12404, EC 1.1.1.170). Catalysed by sterol-4alpha-carboxylate 3-dehydrogenase (decarboxylating): NSDHL.
12. Zymosterone => Zymosterol. Zymosterone + NADPH + H+ <=> Zymosterol + NADP+ (R12405, EC 1.1.1.270). Catalysed by 17beta-estradiol 17-dehydrogenase / 3beta-hydroxysteroid 3-dehydrogenase: HSD17B7.
13. Zymosterol <=> 5alpha-Cholest-8-en-3beta-ol. Zymosterol + NADPH + H+ <=> 5alpha-Cholest-8-en-3beta-ol + NADP+ (R07498, EC 1.3.1.72). Catalysed by Delta24-sterol reductase: DHCR24 (102144711).
14. 5alpha-Cholest-8-en-3beta-ol => Lathosterol. Lathosterol <=> 5alpha-Cholest-8-en-3beta-ol (R03353, EC 5.3.3.5). Catalysed by cholestenol Delta-isomerase: EBP (102125224).
15. Lathosterol => 7-Dehydrocholesterol. Lathosterol + 2 Ferrocytochrome b5 + Oxygen + 2 H+ <=> 7-Dehydrocholesterol + 2 Ferricytochrome b5 + 2 H2O (R07215, EC 1.14.19.20). Catalysed by Delta7-sterol 5-desaturase: SC5D (101867112).
16. 7-Dehydrocholesterol => Cholesterol. Cholesterol + NAD+ <=> 7-Dehydrocholesterol + NADH + H+ (R01451, EC 1.3.1.21). Catalysed by 7-dehydrocholesterol reductase: DHCR7 (102120769). Alternatively: Cholesterol + NADP+ <=> 7-Dehydrocholesterol + NADPH + H+ (R01456, EC 1.3.1.21). Catalysed by 7-dehydrocholesterol reductase: DHCR7.

[Cholecalciferol biosynthesis (module M00103, complete in this genome)]
1. 7-Dehydrocholesterol => Vitamin D3. 7-Dehydrocholesterol + hn <=> Vitamin D3 (R03311). Non-enzymatic.
2. Vitamin D3 => Calcidiol. Calcidiol + [Oxidized NADPH---hemoprotein reductase] + H2O <=> Vitamin D3 + [Reduced NADPH---hemoprotein reductase] + Oxygen (R03611, EC 1.14.14.24). Catalysed by vitamin D 25-hydroxylase: CYP2R1 (102138775).
3. Calcidiol => Calcitriol. Calcidiol + 2 Reduced adrenal ferredoxin + 2 H+ + Oxygen <=> Calcitriol + Oxidized adrenal ferredoxin + H2O (R03610, EC 1.14.15.18). Catalysed by calcidiol 1-monooxygenase (25-hydroxyvitamin D3 1alpha-hydroxylase): CYP27B1 (102117707).

[Further reactions]
* Obtusifoliol => 4alpha-Methyl-5alpha-ergosta-8,14,24(28)-trien-3beta-ol. Obtusifoliol + 3 [Reduced NADPH---hemoprotein reductase] + 3 Oxygen <=> 4alpha-Methyl-5alpha-ergosta-8,14,24(28)-trien-3beta-ol + Formate + 3 [Oxidized NADPH---hemoprotein reductase] + 4 H2O (R05731, EC 1.14.14.154). Catalysed by sterol 14alpha-demethylase: CYP51A1.
* 4alpha-Methyl-5alpha-ergosta-8,14,24(28)-trien-3beta-ol => 4alpha-Methylfecosterol. 4alpha-Methyl-5alpha-ergosta-8,14,24(28)-trien-3beta-ol + NADPH + H+ <=> 4alpha-Methylfecosterol + NADP+ (R07483, EC 1.3.1.70). Catalysed by Delta14-sterol reductase: TM7SF2.
* 4alpha-Methylfecosterol <=> 24-Methylenelophenol (R07484, EC 5.3.3.5). Catalysed by cholestenol Delta-isomerase: EBP.
* Delta7-Avenasterol => 5-Dehydroavenasterol. Delta7-Avenasterol + 2 Ferrocytochrome b5 + Oxygen + 2 H+ <=> 5-Dehydroavenasterol + 2 Ferricytochrome b5 + 2 H2O (R07486, EC 1.14.19.20). Catalysed by Delta7-sterol 5-desaturase: SC5D.
* 5-Dehydroavenasterol <=> Isofucosterol (R07487, EC 1.3.1.21). Catalysed by 7-dehydrocholesterol reductase: DHCR7.
* Isofucosterol => beta-Sitosterol. Isofucosterol + NADPH + H+ <=> beta-Sitosterol + NADP+ (R07488, EC 1.3.1.-). Catalysed by Delta24-sterol reductase: DHCR24.
* Episterol => 5-Dehydroepisterol. Episterol + 2 Ferrocytochrome b5 + Oxygen + 2 H+ <=> 5-Dehydroepisterol + 2 Ferricytochrome b5 + 2 H2O (R07491, EC 1.14.19.20). Catalysed by Delta7-sterol 5-desaturase: SC5D.
* 5-Dehydroepisterol <=> 24-Methylenecholesterol (R07492, EC 1.3.1.21). Catalysed by 7-dehydrocholesterol reductase: DHCR7.
* 24-Methylenecholesterol => Campesterol. 24-Methylenecholesterol + NADPH + H+ <=> Campesterol + NADP+ (R07493, EC 1.3.1.-). Catalysed by Delta24-sterol reductase: DHCR24.
* Episterol => 5,7,24(28)-Ergostatrienol. Episterol + 2 Ferrocytochrome b5 + Oxygen + 2 H+ <=> 5,7,24(28)-Ergostatrienol + 2 Ferricytochrome b5 + 2 H2O (R07505). Catalysed by Delta7-sterol 5-desaturase: SC5D.
* 24-Methylenecholesterol => 24-epi-Campesterol. 24-Methylenecholesterol + NADPH + H+ <=> 24-epi-Campesterol + NADP+ (R11096, EC 1.3.1.-). Catalysed by Delta24-sterol reductase: DHCR24.
* Lanosterol <=> 24,25-Dihydrolanosterol. Lanosterol + NADPH + H+ <=> 24,25-Dihydrolanosterol + NADP+ (R03689, EC 1.3.1.72). Catalysed by Delta24-sterol reductase: DHCR24.
* Lanosterol => 4,4-Dimethyl-5alpha-cholesta-8,14,24-trien-3beta-ol. Lanosterol + 6 Reduced ferredoxin + 6 H+ + 3 Oxygen <=> 4,4-Dimethyl-5alpha-cholesta-8,14,24-trien-3beta-ol + Formate + 6 Oxidized ferredoxin + 4 H2O (R12323, EC 1.14.15.36). Catalysed by sterol 14alpha-demethylase: CYP51A1.
* 14-Demethyllanosterol <=> 4,4-Dimethyl-5alpha-cholesta-8-en-3beta-ol. 14-Demethyllanosterol + NADPH + H+ <=> 4,4-Dimethyl-5alpha-cholesta-8-en-3beta-ol + NADP+ (R07499, EC 1.3.1.72). Catalysed by Delta24-sterol reductase: DHCR24.
* Zymosterol <=> 5alpha-Cholesta-7,24-dien-3beta-ol (R04804, EC 5.3.3.5). Catalysed by cholestenol Delta-isomerase: EBP.
* 7-Dehydrodesmosterol <=> 7-Dehydrocholesterol. 7-Dehydrodesmosterol + NADPH + H+ <=> 7-Dehydrocholesterol + NADP+ (R07507, EC 1.3.1.72). Catalysed by Delta24-sterol reductase: DHCR24.
* Lathosterol <=> 5alpha-Cholesta-7,24-dien-3beta-ol. Lathosterol + NADP+ <=> 5alpha-Cholesta-7,24-dien-3beta-ol + NADPH + H+ (R05703, EC 1.3.1.72). Catalysed by Delta24-sterol reductase: DHCR24.
* Cholesterol <=> Desmosterol. Cholesterol + NADP+ <=> Desmosterol + H+ + NADPH (R01457, EC 1.3.1.72). Catalysed by Delta24-sterol reductase: DHCR24.
* Cholesterol <=> Cholesterol ester. Acyl-CoA + Cholesterol <=> CoA + Cholesterol ester (R01461, EC 2.3.1.26). Catalysed by sterol O-acyltransferase: SOAT1 (102121286), SOAT2 (102135925).
* Cholesterol ester => Cholesterol. Cholesterol ester + H2O <=> Cholesterol + Fatty acid (R01462, EC 3.1.1.13). Catalysed by lysosomal acid lipase/cholesteryl ester hydrolase: LIPA (101926160); bile salt-stimulated lipase: CEL (102122348).
* Calcidiol => Secalciferol. Calcidiol + 2 Reduced adrenal ferredoxin + 2 H+ + Oxygen <=> Secalciferol + 2 Oxidized adrenal ferredoxin + H2O (R09516, EC 1.14.15.16). Catalysed by vitamin D3 24-hydroxylase: CYP24A1 (102117231).
* Calcitriol => Calcitetrol. Calcitriol + 2 Reduced adrenal ferredoxin + 2 H+ + Oxygen <=> Calcitetrol + 2 Oxidized adrenal ferredoxin + H2O (R09515, EC 1.14.15.16). Catalysed by vitamin D3 24-hydroxylase: CYP24A1.

[Modules complete in this genome]
* Cholecalciferol biosynthesis (M00103)
* Cholesterol biosynthesis, FPP => cholesterol (M00101)
